Organism: Chara braunii
Source: MapMan bin assignment (PLAZA 5.0)

Genes assigned to this bin (5):
CBR_g4446, CBR_g17823, CBR_g17821, CBR_g9143, CBR_g29684

MapMan bin: RNA biosynthesis > organelle machinery > transcriptional regulation > basal transcription factor (Sigma)
Identifier: 15.6.2.1
Parent bin: RNA biosynthesis > organelle machinery > transcriptional regulation
